# Novobiocin biosynthesis - Chryseobacterium sp. StRB126
KEGG pathway chz00401
Organism: Chryseobacterium sp. StRB126 (Prokaryotes > Bacteria > Bacteroidota > Chryseobacterium)
Genes are placed on KEGG's reference pathway by orthology. The organism may not use every step.
Class: Metabolism > Biosynthesis of other secondary metabolites

Reactions
* L-Tyrosine <=> 3-(4-Hydroxyphenyl)pyruvate. L-Tyrosine + 2-Oxoglutarate <=> 3-(4-Hydroxyphenyl)pyruvate + L-Glutamate (R00734, EC 2.6.1.1, 2.6.1.9). Catalysed by aspartate aminotransferase: CHSO_2262, CHSO_2741, CHSO_4165; histidinol-phosphate aminotransferase: hisC (CHSO_2473).
* Prephenate => 3-(4-Hydroxyphenyl)pyruvate. Prephenate + NAD+ <=> 3-(4-Hydroxyphenyl)pyruvate + CO2 + NADH + H+ (R01728, EC 1.3.1.12). Catalysed by prephenate dehydrogenase: CHSO_1508.
